# Alanine, aspartate and glutamate metabolism - Salinispira pacifica
KEGG pathway slr00250
Organism: Salinispira pacifica (Prokaryotes > Bacteria > Spirochaetota > Salinispira)
Genes are placed on KEGG's reference pathway by orthology. The organism may not use every step.
Class: Metabolism > Amino acid metabolism

[Reactions]
- L-Glutamate <=> Ammonia + 2-Oxoglutarate. L-Glutamate + NADP+ + H2O <=> 2-Oxoglutarate + Ammonia + NADPH + H+ (R00248, EC 1.4.1.13, 1.4.1.4). Catalysed by glutamate dehydrogenase (NADP+): L21SP2_2917; glutamate synthase (NADPH) large chain: L21SP2_1431; glutamate synthase (NADPH) small chain: L21SP2_1432.
- L-Glutamine + 2-Oxoglutarate => L-Glutamate. 2 L-Glutamate + NADP+ <=> L-Glutamine + 2-Oxoglutarate + NADPH + H+ (R00114, EC 1.4.1.13). Catalysed by glutamate synthase (NADPH) large chain: L21SP2_1431; glutamate synthase (NADPH) small chain: L21SP2_1432.
- L-Glutamate => L-Glutamine. ATP + L-Glutamate + Ammonia <=> ADP + Orthophosphate + L-Glutamine (R00253, EC 6.3.1.2). Catalysed by glutamine synthetase: L21SP2_0233.
- L-Glutamine => Ammonia + L-Glutamate. L-Glutamine + H2O <=> L-Glutamate + Ammonia (R00256, EC 3.5.1.2, 6.3.5.5). Catalysed by carbamoyl-phosphate synthase small subunit: L21SP2_1423; phosphoribosylformylglycinamidine synthase subunit PurQ / glutaminase: L21SP2_0017.
- L-Glutamine => Carbamoyl phosphate. 2 ATP + L-Glutamine + HCO3- + H2O <=> 2 ADP + Orthophosphate + L-Glutamate + Carbamoyl phosphate (R00575, EC 6.3.5.5). Catalysed by carbamoyl-phosphate synthase small subunit: L21SP2_1423.
- L-Glutamine => D-Glucosamine 6-phosphate. L-Glutamine + D-Fructose 6-phosphate <=> L-Glutamate + D-Glucosamine 6-phosphate (R00768, EC 2.6.1.16). Catalysed by glutamine---fructose-6-phosphate transaminase (isomerizing): L21SP2_2670.
- L-Glutamine => 5-Phosphoribosylamine. 5-Phosphoribosylamine + Diphosphate + L-Glutamate <=> L-Glutamine + 5-Phospho-alpha-D-ribose 1-diphosphate + H2O (R01072, EC 2.4.2.14). Catalysed by amidophosphoribosyltransferase: L21SP2_1363.
- (S)-1-Pyrroline-5-carboxylate <=> L-Glutamate. (S)-1-Pyrroline-5-carboxylate + NAD+ + 2 H2O <=> L-Glutamate + NADH + H+ (R00707, EC 1.2.1.88). Catalysed by RHH-type transcriptional regulator, proline utilization regulon repressor / proline dehydrogenase / delta 1-pyrroline-5-carboxylate dehydrogenase: L21SP2_2298.
- (S)-1-Pyrroline-5-carboxylate <=> L-Glutamate. (S)-1-Pyrroline-5-carboxylate + NADP+ + 2 H2O <=> L-Glutamate + NADPH + H+ (R00708, EC 1.2.1.88). Catalysed by RHH-type transcriptional regulator, proline utilization regulon repressor / proline dehydrogenase / delta 1-pyrroline-5-carboxylate dehydrogenase: L21SP2_2298.
- L-Alanine <=> Pyruvate. L-Alanine + 2-Oxoglutarate <=> Pyruvate + L-Glutamate (R00258, EC 2.6.1.2). Catalysed by alanine-synthesizing transaminase: L21SP2_1396.
- Pyruvate => L-Alanine. L-Alanine + NAD+ + H2O <=> Pyruvate + Ammonia + NADH + H+ (R00396, EC 1.4.1.1). Catalysed by alanine dehydrogenase: L21SP2_1009.
- L-Aspartate <=> Oxaloacetate. L-Aspartate + 2-Oxoglutarate <=> Oxaloacetate + L-Glutamate (R00355, EC 2.6.1.1). Catalysed by aspartate aminotransferase: L21SP2_0954.
- L-Aspartate => Oxaloacetate. L-Aspartate + H2O + Oxygen <=> Oxaloacetate + Ammonia + Hydrogen peroxide (R00357, EC 1.4.3.16). Catalysed by L-aspartate oxidase: L21SP2_1446.
- L-Asparagine => L-Aspartate. L-Asparagine + H2O <=> L-Aspartate + Ammonia (R00485, EC 3.5.1.1). Catalysed by L-asparaginase: L21SP2_1724.
- L-Aspartate => Fumarate. L-Aspartate <=> Fumarate + Ammonia (R00490, EC 4.3.1.1). Catalysed by aspartate ammonia-lyase: L21SP2_1966.
- L-Aspartate => N6-(1,2-Dicarboxyethyl)-AMP. GTP + IMP + L-Aspartate <=> GDP + Orthophosphate + N6-(1,2-Dicarboxyethyl)-AMP (R01135, EC 6.3.4.4). Catalysed by adenylosuccinate synthase: L21SP2_1843.
- N6-(1,2-Dicarboxyethyl)-AMP => Fumarate. N6-(1,2-Dicarboxyethyl)-AMP <=> Fumarate + AMP (R01083, EC 4.3.2.2). Catalysed by adenylosuccinate lyase: L21SP2_1846.
- L-Aspartate => N-Carbamoyl-L-aspartate. Carbamoyl phosphate + L-Aspartate <=> Orthophosphate + N-Carbamoyl-L-aspartate (R01397, EC 2.1.3.2). Catalysed by aspartate carbamoyltransferase: L21SP2_1406.
- L-Aspartate => N-(L-Arginino)succinate. ATP + L-Citrulline + L-Aspartate <=> AMP + Diphosphate + N-(L-Arginino)succinate (R01954, EC 6.3.4.5). Catalysed by argininosuccinate synthase: L21SP2_3029.

[Compounds on the reference map, across all species]
Ammonia; Pyruvate; L-Glutamate; 2-Oxoglutarate; Oxaloacetate; L-Alanine; Succinate; L-Aspartate; L-Glutamine; Fumarate; L-Asparagine; Citrate; Carbamoyl phosphate; Succinate semialdehyde; 4-Aminobutanoate; D-Glucosamine 6-phosphate; D-Aspartate; N-Carbamoyl-L-aspartate; 2-Oxoglutaramate; N-Acetyl-L-aspartate; 2-Oxosuccinamate; 5-Phosphoribosylamine; N-(L-Arginino)succinate; N6-(1,2-Dicarboxyethyl)-AMP; (S)-1-Pyrroline-5-carboxylate; N-Acetylaspartylglutamate; beta-Citryl-L-glutamate; N-Acetylaspartylglutamylglutamate

[Related pathways]
- Glycolysis / Gluconeogenesis; Citrate cycle (TCA cycle); Arginine biosynthesis; Purine metabolism; Pyrimidine metabolism; Glycine, serine and threonine metabolism; Monobactam biosynthesis; Lysine biosynthesis; Arginine and proline metabolism; Histidine metabolism; beta-Alanine metabolism; Cyanoamino acid metabolism; D-Amino acid metabolism; Glutathione metabolism; Amino sugar and nucleotide sugar metabolism; Pyruvate metabolism; Glyoxylate and dicarboxylate metabolism; Butanoate metabolism; C5-Branched dibasic acid metabolism; Nicotinate and nicotinamide metabolism; Pantothenate and CoA biosynthesis; Porphyrin metabolism; Nitrogen metabolism
